A KEGG organism pathway
Organism: Macrococcoides canis (Prokaryotes > Bacteria > Bacilli > Macrococcoides)
The steps and any description are KEGG's general ones. This genome's genes are matched to them by orthology.

Reaction sequence 1
Step 1: UDP => dUDP. dUDP + Thioredoxin disulfide + H2O <=> Thioredoxin + UDP (R02018, EC 1.17.4.1). Catalysed by ribonucleoside-diphosphate reductase alpha chain: nrdE (MCCS_06880); ribonucleoside-diphosphate reductase beta chain: nrdF (MCCS_06890).
Step 2: dUDP <=> dUTP. ATP + dUDP <=> ADP + dUTP (R02331, EC 2.7.4.6). Catalysed by nucleoside-diphosphate kinase: ndk (MCCS_13070).
Step 3: dUTP => dUMP. dUTP + H2O <=> dUMP + Diphosphate (R02100, EC 3.6.1.23). Catalysed by dUTP diphosphatase: dut (MCCS_14200).
Step 4: dUMP => dTMP. dUMP + 5,10-Methylenetetrahydrofolate <=> Dihydrofolate + dTMP (R02101, EC 2.1.1.45). Catalysed by thymidylate synthase: thyA (MCCS_12630).
Step 5: dTMP => dTDP. ATP + dTMP <=> ADP + dTDP (R02094, EC 2.7.4.9). Catalysed by dTMP kinase: tmk (MCCS_24980).
Step 6: dTDP <=> dTTP. ATP + dTDP <=> ADP + dTTP (R02093, EC 2.7.4.6). Catalysed by nucleoside-diphosphate kinase: ndk.

Reaction sequence 2
Step 1: UMP <=> UDP. ATP + UMP <=> ADP + UDP (R00158, EC 2.7.4.22). Catalysed by uridylate kinase: pyrH (MCCS_10830).
Step 2: UDP <=> UTP. ATP + UDP <=> ADP + UTP (R00156, EC 2.7.4.6). Catalysed by nucleoside-diphosphate kinase: ndk.
Step 3: UTP => CTP. ATP + UTP + Ammonia <=> ADP + Orthophosphate + CTP (R00571, EC 6.3.4.2). Catalysed by CTP synthase: pyrG (MCCS_22970). Alternatively: ATP + UTP + L-Glutamine + H2O <=> ADP + Orthophosphate + CTP + L-Glutamate (R00573, EC 6.3.4.2). Catalysed by CTP synthase: pyrG.
Step 4: CTP <=> CDP. ATP + CDP <=> ADP + CTP (R00570, EC 2.7.4.6). Catalysed by nucleoside-diphosphate kinase: ndk.

Reaction sequence 3
Step 1: ADP => dADP. dADP + Thioredoxin disulfide + H2O <=> Thioredoxin + ADP (R02017, EC 1.17.4.1). Catalysed by ribonucleoside-diphosphate reductase alpha chain: nrdE; ribonucleoside-diphosphate reductase beta chain: nrdF.
Step 2: dADP => dATP. ATP + dADP <=> ADP + dATP (R01137, EC 2.7.4.6). Catalysed by nucleoside-diphosphate kinase: ndk.
Step 3: New starting compound: GDP => dGDP. dGDP + Thioredoxin disulfide + H2O <=> GDP + Thioredoxin (R02019, EC 1.17.4.1). Catalysed by ribonucleoside-diphosphate reductase alpha chain: nrdE; ribonucleoside-diphosphate reductase beta chain: nrdF.
Step 4: dGDP => dGTP. ATP + dGDP <=> ADP + dGTP (R01857, EC 2.7.4.6). Catalysed by nucleoside-diphosphate kinase: ndk.
Step 5: New starting compound: CDP => dCDP. dCDP + Thioredoxin disulfide + H2O <=> Thioredoxin + CDP (R02024, EC 1.17.4.1). Catalysed by ribonucleoside-diphosphate reductase alpha chain: nrdE; ribonucleoside-diphosphate reductase beta chain: nrdF.
Step 6: dCDP <=> dCTP. ATP + dCDP <=> ADP + dCTP (R02326, EC 2.7.4.6). Catalysed by nucleoside-diphosphate kinase: ndk.
Step 7: New starting compound: UDP => dUDP. Reaction R02018 (nrdE, nrdF), as in step 1 of reaction sequence 1.
Step 8: dUDP <=> dUTP. Reaction R02331 (ndk), as in step 2 of reaction sequence 1.

Reaction sequence 4
Step 1: L-Glutamine => Carbamoyl phosphate. 2 ATP + L-Glutamine + HCO3- + H2O <=> 2 ADP + Orthophosphate + L-Glutamate + Carbamoyl phosphate (R00575, EC 6.3.5.5). Catalysed by carbamoyl-phosphate synthase large subunit: carB (MCCS_10020); carbamoyl-phosphate synthase small subunit: carA (MCCS_10010).
Step 2: Carbamoyl phosphate => N-Carbamoyl-L-aspartate. Carbamoyl phosphate + L-Aspartate <=> Orthophosphate + N-Carbamoyl-L-aspartate (R01397, EC 2.1.3.2). Catalysed by aspartate carbamoyltransferase catalytic subunit: pyrB (MCCS_09990).
Step 3: N-Carbamoyl-L-aspartate <=> (S)-Dihydroorotate. (S)-Dihydroorotate + H2O <=> N-Carbamoyl-L-aspartate (R01993, EC 3.5.2.3). Catalysed by dihydroorotase: pyrC (MCCS_10000).
Step 4: (S)-Dihydroorotate <=> Orotate. (S)-Dihydroorotate + NAD+ <=> Orotate + H+ + NADH (R01869, EC 1.3.1.14). Catalysed by dihydroorotate dehydrogenase electron transfer subunit: pyrK (MCCS_10030); dihydroorotate dehydrogenase (NAD+) catalytic subunit: pyrD (MCCS_10040).
Step 5: Orotate + 5-Phospho-alpha-D-ribose 1-diphosphate <=> Orotidine 5'-phosphate. Orotidine 5'-phosphate + Diphosphate <=> Orotate + 5-Phospho-alpha-D-ribose 1-diphosphate (R01870, EC 2.4.2.10). Catalysed by orotate phosphoribosyltransferase: pyrE (MCCS_10060).
Step 6: Orotidine 5'-phosphate => UMP. Orotidine 5'-phosphate <=> UMP + CO2 (R00965, EC 4.1.1.23). Catalysed by orotidine-5'-phosphate decarboxylase: pyrF (MCCS_10050).

Further reactions
  Uracil => UMP. UMP + Diphosphate <=> Uracil + 5-Phospho-alpha-D-ribose 1-diphosphate (R00966, EC 2.4.2.9). Catalysed by uracil phosphoribosyltransferase: upp (MCCS_22800); pyrimidine operon attenuation protein / uracil phosphoribosyltransferase: pyrR (MCCS_09970).
  UMP => Uridine. UMP + H2O <=> Uridine + Orthophosphate (R00963, EC 3.1.3.5). Catalysed by 5'-nucleotidase: yfkN_1 (MCCS_07640).
  Uridine => UMP. ATP + Uridine <=> ADP + UMP (R00964, EC 2.7.1.48). Catalysed by uridine kinase: udk (MCCS_15840).
  Uracil <=> Pseudouridine 5'-phosphate. Uracil + D-Ribose 5-phosphate <=> Pseudouridine 5'-phosphate + H2O (R01055, EC 4.2.1.70). Catalysed by pseudouridylate synthase: psuG (MCCS_05480).
  Uridine => UMP. UTP + Uridine <=> UDP + UMP (R00967). Catalysed by uridine kinase: udk.
  Uridine => UMP. GTP + Uridine <=> GDP + UMP (R00968, EC 2.7.1.48). Catalysed by uridine kinase: udk.
  Uridine => UMP. ITP + Uridine <=> IDP + UMP (R00970). Catalysed by uridine kinase: udk.
  Uridine <=> Uracil. Uridine + Orthophosphate <=> Uracil + alpha-D-Ribose 1-phosphate (R01876, EC 2.4.2.2). Catalysed by pyrimidine-nucleoside phosphorylase: pdp (MCCS_23120).
  Uridine => UMP. dGTP + Uridine <=> dGDP + UMP (R01880). Catalysed by uridine kinase: udk.
  Uridine => UMP. dTTP + Uridine <=> dTDP + UMP (R02097). Catalysed by uridine kinase: udk.
  Uridine => UMP. dCTP + Uridine <=> dCDP + UMP (R02327). Catalysed by uridine kinase: udk.
  Uridine => UMP. dUTP + Uridine <=> dUDP + UMP (R02332). Catalysed by uridine kinase: udk.
  dUMP => dUDP. ATP + dUMP <=> ADP + dUDP (R02098, EC 2.7.4.9). Catalysed by dTMP kinase: tmk.
  dUMP => Deoxyuridine. dUMP + H2O <=> Deoxyuridine + Orthophosphate (R02102, EC 3.1.3.5). Catalysed by 5'-nucleotidase: yfkN_1.
  Deoxyuridine => dUMP. ATP + Deoxyuridine <=> ADP + dUMP (R02099, EC 2.7.1.21). Catalysed by thymidine kinase: tdk (MCCS_22880).
  Deoxyuridine <=> Uracil. Deoxyuridine + Orthophosphate <=> Uracil + 2-Deoxy-D-ribose 1-phosphate (R02484, EC 2.4.2.2). Catalysed by pyrimidine-nucleoside phosphorylase: pdp.
  dTMP => Thymidine. dTMP + H2O <=> Thymidine + Orthophosphate (R01569, EC 3.1.3.5). Catalysed by 5'-nucleotidase: yfkN_1.
  Thymidine => dTMP. ATP + Thymidine <=> ADP + dTMP (R01567, EC 2.7.1.21). Catalysed by thymidine kinase: tdk.
  Thymidine <=> Thymine + 2-Deoxy-D-ribose 1-phosphate. Thymidine + Orthophosphate <=> Thymine + 2-Deoxy-D-ribose 1-phosphate (R01570, EC 2.4.2.2). Catalysed by pyrimidine-nucleoside phosphorylase: pdp.
  Cytosine <=> Cytidine. Cytidine + Orthophosphate <=> Cytosine + alpha-D-Ribose 1-phosphate (R02296, EC 2.4.2.2). Catalysed by pyrimidine-nucleoside phosphorylase: pdp.
  Cytidine => CMP. ATP + Cytidine <=> ADP + CMP (R00513, EC 2.7.1.48). Catalysed by uridine kinase: udk.
  CMP => Cytidine. CMP + H2O <=> Cytidine + Orthophosphate (R00511, EC 3.1.3.5). Catalysed by 5'-nucleotidase: yfkN_1.
  Cytidine => CMP. UTP + Cytidine <=> UDP + CMP (R00516). Catalysed by uridine kinase: udk.
  CMP <=> CDP. ATP + CMP <=> ADP + CDP (R00512, EC 2.7.4.25). Catalysed by CMP/dCMP kinase: cmk (MCCS_13170).
  dCMP => dUMP. dCMP + H2O <=> dUMP + Ammonia (R01663, EC 3.5.4.12). Catalysed by dCMP deaminase: tadA_1 (MCCS_15700).
  dCMP => Deoxycytidine. dCMP + H2O <=> Deoxycytidine + Orthophosphate (R01664, EC 3.1.3.5). Catalysed by 5'-nucleotidase: yfkN_1.
  Deoxycytidine => dCMP. ATP + Deoxycytidine <=> ADP + dCMP (R01666, EC 2.7.1.74). Catalysed by deoxyadenosine/deoxycytidine kinase: dck (MCCS_23990).
  dCMP <=> dCDP. ATP + dCMP <=> ADP + dCDP (R01665, EC 2.7.4.25). Catalysed by CMP/dCMP kinase: cmk.
  2'-Deoxy-5-hydroxymethylcytidine-5'-diphosphate => 2'-Deoxy-5-hydroxymethylcytidine-5'-triphosphate. 2'-Deoxy-5-hydroxymethylcytidine-5'-diphosphate + ATP <=> 2'-Deoxy-5-hydroxymethylcytidine-5'-triphosphate + ADP (R00139, EC 2.7.4.6). Catalysed by nucleoside-diphosphate kinase: ndk.
  Deoxycytidine => Deoxyuridine. Deoxycytidine + H2O <=> Deoxyuridine + Ammonia (R02485, EC 3.5.4.5). Catalysed by cytidine deaminase: cdd_1 (MCCS_15090), cdd_2 (MCCS_15480).
  Cytidine => CMP. GTP + Cytidine <=> GDP + CMP (R00517, EC 2.7.1.48). Catalysed by uridine kinase: udk.
  Cytidine => CMP. dATP + Cytidine <=> dADP + CMP (R01548). Catalysed by uridine kinase: udk.
  Cytidine => Uridine. Cytidine + H2O <=> Uridine + Ammonia (R01878, EC 3.5.4.5). Catalysed by cytidine deaminase: cdd_1, cdd_2.
  Cytidine => CMP. dGTP + Cytidine <=> dGDP + CMP (R02091). Catalysed by uridine kinase: udk.
  Cytidine => CMP. dCTP + Cytidine <=> dCDP + CMP (R02371). Catalysed by uridine kinase: udk.
  Cytidine => CMP. dUTP + Cytidine <=> dUDP + CMP (R02372). Catalysed by uridine kinase: udk.
  2',3'-Cyclic UMP => 3'-UMP. 2',3'-Cyclic UMP + H2O <=> 3'-UMP (R03538, EC 3.1.4.16). Catalysed by 2',3'-cyclic-nucleotide 2'-phosphodiesterase / 3'-nucleotidase: yfkN_4 (MCCS_20850); 2',3'-cyclic-nucleotide 2'-phosphodiesterase: MCCS_11140.
  3'-UMP => Uridine. 3'-UMP + H2O <=> Uridine + Orthophosphate (R01877, EC 3.1.3.6). Catalysed by 2',3'-cyclic-nucleotide 2'-phosphodiesterase / 3'-nucleotidase: yfkN_4.
  2',3'-Cyclic CMP => 3'-CMP. 2',3'-Cyclic CMP + H2O <=> 3'-CMP (R03929, EC 3.1.4.16). Catalysed by 2',3'-cyclic-nucleotide 2'-phosphodiesterase / 3'-nucleotidase: yfkN_4; 2',3'-cyclic-nucleotide 2'-phosphodiesterase: MCCS_11140.
  3'-CMP => Cytidine. 3'-CMP + H2O <=> Cytidine + Orthophosphate (R02370, EC 3.1.3.6). Catalysed by 2',3'-cyclic-nucleotide 2'-phosphodiesterase / 3'-nucleotidase: yfkN_4.

Compounds on the reference map, across all species
UDP; DNA; RNA; CMP; CTP; L-Glutamine; UTP; Urea; beta-Alanine; UMP; Uracil; CDP; 5-Phospho-alpha-D-ribose 1-diphosphate; Carbamoyl phosphate; Thymine; Thymidine; 3-Oxopropanoate; dCMP; Orotate; Uridine; (S)-Dihydroorotate; dTDP; dTMP; dUMP; Cytosine; Malonate; 5,6-Dihydrouracil; N-Carbamoyl-L-aspartate; dCTP; dTTP; dUTP; Cytidine; Deoxyuridine; 2-Deoxy-D-ribose 1-phosphate; dCDP; Barbiturate; Deoxycytidine; 3',5'-Cyclic CMP; 3-Hydroxypropanoate; Orotidine 5'-phosphate; Pseudouridine 5'-phosphate; (R)-3-Amino-2-methylpropanoate; dUDP; 3'-UMP; Carbamate; Pseudouridine; Methylmalonate; 2',3'-Cyclic CMP; 2',3'-Cyclic UMP; 5-Methylcytosine; 3-Ureidopropionate; 5-Hydroxymethyldeoxycytidylate; 5-Methylbarbiturate; 3'-CMP; P1,P4-Bis(5'-uridyl) tetraphosphate; 2'-Deoxy-5-hydroxymethylcytidine-5'-diphosphate; 2'-Deoxy-5-hydroxymethylcytidine-5'-triphosphate; 3-Oxo-3-ureidopropanoate; (Z)-3-Ureidoacrylate peracid; (Z)-3-Peroxyaminoacrylate; Aminoacrylate; Ureidoacrylate; 3-Oxo-3-ureidoisobutyrate; (R)-5,6-Dihydrothymine; (R)-3-Ureidoisobutyrate; 3',5'-Cyclic UMP

The pathway described above: Pyrimidine metabolism - Macrococcoides canis
KEGG pathway mcak00240
Class: Metabolism > Nucleotide metabolism

Modules complete in this genome
  Pyrimidine ribonucleotide biosynthesis, UMP => UDP/UTP,CDP/CTP (M00052)
  Deoxyribonucleotide biosynthesis, ADP/GDP/CDP/UDP => dATP/dGTP/dCTP/dUTP (M00053)
  Pyrimidine deoxyribonucleotide biosynthesis, UDP => dTTP (M00938)

Related pathways
  Pentose phosphate pathway; Arginine biosynthesis; Alanine, aspartate and glutamate metabolism; Valine, leucine and isoleucine degradation; beta-Alanine metabolism
